Pyridoxine 5'-phosphate biosynthesis in Actinocrispum wychmicini

Class: Cofactor biosynthesis. Proteins placed by automatic annotation (unreviewed entries).

Sub-pathway: pyridoxine 5'-phosphate from D-erythrose 4-phosphate
Step 3 of 5: phosphoserine transaminase (EC 2.6.1.52). Genes: serC (EV192_105234, A0A4R2JNB4)
  O-phospho-L-serine + 2-oxoglutarate = 3-phosphooxypyruvate + L-glutamate [RHEA:14329]
  4-(phosphooxy)-L-threonine + 2-oxoglutarate = (R)-3-hydroxy-2-oxo-4-phosphooxybutanoate + L-glutamate [RHEA:16573]
